Organism: Trochodendron aralioides
Source: MapMan bin assignment (PLAZA 5.0)

Genes assigned to this bin (1):
- TAR371G0420

MapMan bin: Lipid metabolism > phytosterol biosynthesis > plant sterol pathway > cyclopropylsterol isomerase (CPI)
Identifier: 5.5.1.8
Parent bin: Lipid metabolism > phytosterol biosynthesis > plant sterol pathway
